Organism: Christiangramia echinicola. Proteins placed by automatic annotation (unreviewed entries).

Sub-pathway: CoA from (R)-pantothenate
Step 1 of 5: pantothenate kinase (EC 2.7.1.33). Genes: coaX (SAMN04488552_1836, A0A1H1NS11)
  (R)-pantothenate + ATP = (R)-4'-phosphopantothenate + ADP + H(+) [RHEA:16373]
Step 3 of 5: phosphopantothenoylcysteine decarboxylase (EC 4.1.1.36); phosphopantothenate--cysteine ligase (CTP) (EC 6.3.2.5). Genes: coaBC (SAMN04488552_0452, A0A1H1L0V1)
  N-[(R)-4-phosphopantothenoyl]-L-cysteine + H(+) = (R)-4'-phosphopantetheine + CO2 [RHEA:16793]
  (R)-4'-phosphopantothenate + L-cysteine + CTP = N-[(R)-4-phosphopantothenoyl]-L-cysteine + CMP + diphosphate + H(+) [RHEA:19397]
Step 4 of 5: pantetheine-phosphate adenylyltransferase (EC 2.7.7.3). Genes: coaD (SAMN04488552_2124, A0A1H1PIE4)
  (R)-4'-phosphopantetheine + ATP + H(+) = 3'-dephospho-CoA + diphosphate [RHEA:19801]
Step 5 of 5: dephospho-CoA kinase (EC 2.7.1.24). Genes: coaE (SAMN04488552_0446, A0A1H1KZQ7)
  3'-dephospho-CoA + ATP = ADP + CoA + H(+) [RHEA:18245]

Pathway: coenzyme A biosynthesis (cofactor biosynthesis) in Christiangramia echinicola.
